One subsystem of EMBL GEMs Actinomadura latina NBRC 106108, a genome-scale metabolic model of Actinomadura latina NBRC 106108: 9 reactions and 13 genes.
The model file names no subsystems; reactions are grouped by the subsystem or pathway that their identifiers have in BiGG, VMH, KEGG or MetaCyc, so a group may be only a fragment of its pathway.

- Acetate + ATP <-> Acetyl phosphate + ADP in the cytosol. Acetate kinase (EC 2.7.2.15), encoded by WP_067641370.1.
- Acetate + ATP + CoA -> Acetyl-CoA + AMP + Diphosphate in the cytosol. Acetyl-CoA synthetase (EC 6.2.1.1), encoded by WP_067628449.1 or WP_067637745.1.
- Acetol + H+ + NADPH -> (S)-Propane-1,2-diol + NADP+ in the cytosol. Aldose reductase (acetol), encoded by WP_067640318.1.
- Reduced glutathione + D-Lactaldehyde + NAD+ <-> H+ + (R)-S-Lactoylglutathione + NADH in the cytosol. D-Lactaldehyde NAD+ oxidoreductase (glutathione-formylating), encoded by WP_067633538.1.
- H+ + Oxaloacetate -> CO2 + Pyruvate in the cytosol. Oxaloacetate decarboxylase (EC 4.1.1.3), encoded by WP_067636581.1.
- CoA + H+ + Pyruvate + Flavodoxin (oxidized) - obsolete -> Acetyl-CoA + CO2 + Flavodoxin (reduced) - obsolete in the cytosol. Pyruvate flavodoxin oxidoreductase (EC 1.2.7.-, 1.2.7.1), encoded by WP_067628563.1 and WP_067635239.1.
- H+ + Pyruvate -> Acetaldehyde + CO2 in the cytosol. Pyruvate decarboxylase (EC 4.1.1.1), encoded by WP_067628708.1.
- Acetaldehyde + H+ + NADH -> Ethanol + NAD+ in the cytosol. Alcohol dehydrogenase  reverse rxn  acetaldehyde   ethanol (EC 1.1.1.71), encoded by WP_067632250.1 or WP_067639528.1.
- Ethanol + NAD+ <-> Acetaldehyde + H+ + NADH in the cytosol. Alcohol dehydrogenase (ethanol) (EC 1.1.1.71), encoded by WP_067632250.1 or WP_067633538.1 or WP_067639021.1 or WP_067639528.1 or WP_067640858.1.

Subsystem: Pyruvate metabolism